Nitrogen metabolism - Phaseolus vulgaris (common bean)
KEGG pathway pvu00910
Organism: Phaseolus vulgaris (common bean) (Eukaryotes > Plants > Eudicots > Pea family)
The steps and any description are KEGG's general ones. This genome's genes are matched to them by orthology.
Class: Metabolism > Energy metabolism

The biological process of the nitrogen cycle is a complex interplay among many microorganisms catalyzing different reactions, where nitrogen is found in various oxidation states ranging from +5 in nitrate to -3 in ammonia. The core nitrogen cycle involves four reduction pathways and two oxidation pathways. Nitrogen fixation is the process of reducing atmospheric molecular nitrogen to ammonia, a biologically useful reduced form incorporated into amino acids and other vital compounds. The ability of fixing atmospheric nitrogen by the nitrogenase enzyme complex is present in restricted prokaryotes (diazotrophs). The other reduction pathways are assimilatory nitrate reduction and dissimilatory nitrate reduction both for conversion to ammonia, and denitrification. Denitrification is a respiration in which nitrate or nitrite is reduced as a terminal electron acceptor under low oxygen or anoxic conditions, producing gaseous nitrogen compounds (N2, NO and N2O) to the atmosphere. The two oxidation pathways are nitrification and anaerobic ammonium oxidation (anammox). Nitrification is the oxidation of ammonia (NH3) with oxygen into nitrite followed by the oxidation of nitrite into nitrate. The first step is performed by ammonia-oxidizing microorganisms (e.g., Nitrosomonas and Nitrosococcus) and the second step by nitrite-oxidizing microorganisms (e.g., Nitrobacter). Anammox is a biochemical process of oxidizing ammonium (NH4+) into dinitrogen gas (N2) using nitrite as an electron acceptor. It occurs in the anammoxosome, a membrane bound compartment inside the cytoplasm, of anammox bacteria (e.g., Planctomycetes).

## Assimilatory nitrate reduction, nitrate => ammonia (module M00531, complete in this genome)
(1) Nitrate => Nitrite. Nitrite + NAD+ + H2O <=> Nitrate + NADH + H+ (R00794, EC 1.7.1.1, 1.7.1.2). Catalysed by nitrate reductase (NAD(P)H): 137821907, 137826385. Alternatively: Nitrite + NADP+ + H2O <=> Nitrate + NADPH + H+ (R00796, EC 1.7.1.2, 1.7.1.3). Catalysed by nitrate reductase (NAD(P)H): 137821907, 137826385.
(2) Nitrite => Ammonia. Ammonia + 2 H2O + 6 Oxidized ferredoxin <=> Nitrite + 6 Reduced ferredoxin + 6 H+ (R00790, EC 1.7.7.1). Catalysed by ferredoxin-nitrite reductase: NIR1 (137808745).

## Further reactions
* Ammonia => L-Glutamine. ATP + L-Glutamate + Ammonia <=> ADP + Orthophosphate + L-Glutamine (R00253, EC 6.3.1.2). Catalysed by glutamine synthetase: 137814954, 137825898, 137826377, GS2 (137832298), 137837919.
* L-Glutamine => L-Glutamate. 2 L-Glutamate + 2 Oxidized ferredoxin <=> L-Glutamine + 2-Oxoglutarate + 2 Reduced ferredoxin + 2 H+ (R00021, EC 1.4.7.1). Catalysed by glutamate synthase (ferredoxin): 137813970.
* L-Glutamate <=> Ammonia. L-Glutamate + NAD+ + H2O <=> 2-Oxoglutarate + Ammonia + NADH + H+ (R00243, EC 1.4.1.3). Catalysed by glutamate dehydrogenase (NAD(P)+): 137808126, 137813855, 137837390.
* L-Glutamate <=> Ammonia. L-Glutamate + NADP+ + H2O <=> 2-Oxoglutarate + Ammonia + NADPH + H+ (R00248, EC 1.4.1.3, 1.4.1.4). Catalysed by glutamate dehydrogenase (NAD(P)+): 137808126, 137813855, 137837390; glutamate dehydrogenase (NADP+): 137818266, 137818496.
* L-Glutamine => L-Glutamate. 2 L-Glutamate + NAD+ <=> L-Glutamine + 2-Oxoglutarate + NADH + H+ (R00093, EC 1.4.1.14). Catalysed by glutamate synthase (NADH): 137813561, GLT1 (137822651).
* CO2 => HCO3-. HCO3- + H+ <=> CO2 + H2O (R10092, EC 4.2.1.1). Catalysed by carbonic anhydrase: 137806543, 137810612, 137822622, 137824412, 137832756, 137836742; carbonic anhydrase: 137815391, 137816165, 137827729, 137828914, 137828915, 137828931, 137834529, 137834531.
* HCO3- + Cyanate => Carbamate. Cyanate + H+ + HCO3- <=> CO2 + Carbamate (R03546, EC 4.2.1.104). Catalysed by cyanate lyase: CYN (137827516).
* Formamide => Ammonia + Formate. Formamide + H2O <=> Formate + Ammonia (R00524, EC 3.5.1.49). Catalysed by formamidase: 137808232.

## Other genes on the map
* NRT2.5 (137806569): high affinity nitrate transporter 2.5 [K02575]
* 137830603: high-affinity nitrate transporter 2.1-like [K02575]
* 137835706: high affinity nitrate transporter 2.4-like [K02575]

## Compounds on the reference map, across all species
Oxygen; CO2; Ammonia; L-Glutamate; Formate; L-Glutamine; Nitrite; Carbamoyl phosphate; Hydroxylamine; Nitrate; HCO3-; Formamide; Nitric oxide; Nitrogen; Nitrile; Nitrous oxide; Cyanate; Carbamate; Hydrazine; Nitroalkane

## Modules complete in this genome
* Assimilatory nitrate reduction, nitrate => ammonia (M00531)

## Related pathways
* Arginine biosynthesis; Alanine, aspartate and glutamate metabolism; Cyanoamino acid metabolism; Glyoxylate and dicarboxylate metabolism
